Alanine and Aspartate Metabolism in Tenacibaculum maritimum NBRC 15946 NCIMB 2154
Subsystem of EMBL GEMs Tenacibaculum maritimum NBRC 15946 NCIMB 2154, a genome-scale metabolic model of Tenacibaculum maritimum NBRC 15946 NCIMB 2154. It holds 7 reactions and 8 genes.
The model file names no subsystems; reactions are grouped by the subsystem or pathway that their identifiers have in BiGG, VMH, KEGG or MetaCyc, so a group may be only a fragment of its pathway.

1. Alanine racemase, EC 5.1.1.1
   L-Alanine ⇌ D-Alanine  (cytosol)
   Genes: WP_024740181.1

2. D-Amino acid dehydrogenase, EC 1.4.99.1
   D-Alanine + FAD + H2O → FADH2 + Ammonium + Pyruvate  (cytosol)
   Genes: WP_024741970.1

3. L-alanine transaminase, EC 2.6.1.2
   2-Oxoglutarate + L-Alanine ⇌ L-Glutamate + Pyruvate  (cytosol)
   Genes: WP_024740494.1 or WP_024742201.1

4. Aspartate transaminase, EC 2.6.1.1
   2-Oxoglutarate + L-Aspartate ⇌ L-Glutamate + Oxaloacetate  (cytosol)
   Genes: WP_024740451.1 or WP_024740494.1 or WP_024742201.1 or WP_038025481.1

5. L-asparaginase, EC 3.5.1.38
   L-Asparagine + H2O → L-Aspartate + Ammonium  (periplasm)
   Genes: WP_024740089.1

6. L-asparaginase, EC 3.5.1.38
   L-Asparagine + H2O → L-Aspartate + Ammonium  (cytosol)
   Genes: WP_024740089.1

7. Asparagine synthase (glutamine-hydrolysing), EC 6.3.5.4
   L-Aspartate + ATP + L-Glutamine + H2O → AMP + L-Asparagine + L-Glutamate + H+ + Diphosphate  (cytosol)
   Genes: WP_024740419.1